# Cobalamin transport and metabolism - Exaiptasia diaphana (Aiptasia)
KEGG pathway epa04980
Organism: Exaiptasia diaphana (Aiptasia) (Eukaryotes > Animals > other Eumetazoa > Cnidarians)
Genes are placed on KEGG's reference pathway by orthology. The organism may not use every step.
Only part of this genome's gene assignments is listed here.
Class: Organismal Systems > Digestive system

## Interactions and regulation (reference wiring, genes placed by orthology)
  Key: -> activation, -| inhibition, => induced expression, =| repressed expression, --- binding, -+- dissociation, ..> indirect effect, -/- lost interaction, ... state change.
  110247606 [HCFC1] => 110237339 [MMACHC]
  110252365 [MMAB] -> Cob(II)alamin (binding/association)
  Cobamide coenzyme -> 110245494 [MUT]
  Cobamide coenzyme --- 110234035 [MMAA]
  110234035 [MMAA] --- 110245494 [MUT]
  Hydroxocobalamin/Cyanocobalamin/Methylcobalamin -> 110237339 [MMACHC] (binding/association)
  Cob(II)alamin --- 110241000 [MMADHC]
  Cob(II)alamin -> 110241000 [MMADHC] (binding/association)
  110241000 [MMADHC] ... Cob(II)alamin
  [Methionine synthase]-cob(II)alamin -> 110247156 [MTRR] (binding/association)

## Genes
  110235805: methionine synthase [K00548; EC 2.1.1.13]
  110247156: methionine synthase reductase [K00597; EC 1.16.1.8]
  110252365: corrinoid adenosyltransferase [K00798; EC 2.5.1.17]
  110245494: methylmalonyl-CoA mutase, mitochondrial [K01847; EC 5.4.99.2]
  110251152: ATP-binding cassette sub-family D member 4 [K05678; EC 7.6.2.8]
  110252004: ATP-binding cassette sub-family D member 4 [K05678; EC 7.6.2.8]
  110234035: GTPase [K07588; EC 3.6.5.-]
  110236470: LMBR1 domain-containing protein 1 [K14617]
  110237339: methylmalonic aciduria and homocystinuria type C protein homolog [K14618; EC 1.16.1.6, 2.5.1.151]
  110247606: host cell factor 1 [K14966]
  110249253: THAP domain-containing protein 11-like [K23211]
  110241000: cobalamin trafficking protein CblD [K26006]
